Carbohydrate-active enzymes of one genome, by CAZy family (locus or protein name [GenBank protein]).
Glycoside Hydrolases (GH) in 61 proteins; GlycosylTransferases (GT) in 25 proteins; Carbohydrate Esterases (CE) in 2 proteins; Carbohydrate-Binding Modules (CBM) in 9 proteins

GH2 (2): NCTC11818_01569 (Lacz1) [VEG79906.1]; NCTC11818_00558 (Lacz2) (fragment) [VEG78946.1]
GH3 (4): NCTC11818_00619 (YbbD) [VEG79005.1]; NCTC11818_01580 (Bglb_1) (fragment) [VEG79917.1]; NCTC11818_01585 (BglX) [VEG79922.1]; NCTC11818_02022 (Bglb_2) (fragment) [VEG80550.1]
GH5 (1): NCTC11818_01582 (CelC) [VEG79919.1]
GH13 (9): NCTC11818_01981 (Mall_2) [VEG80473.1]; NCTC11818_00258 (DexA) [VEG78656.1]; NCTC11818_00120 (fragment) [VEG78525.1]; NCTC11818_00745 [VEG79123.1]; NCTC11818_00121 (Tam_1) (fragment) [VEG78526.1]; NCTC11818_00117 (Mall_1) [VEG78522.1]; NCTC11818_01825 (AmS) [VEG80170.1]; NCTC11818_01979 (DexB) [VEG80469.1]; NCTC11818_00111 (GtfA) [VEG78516.1]
GH20 (1): NCTC11818_01474 (ChB) [VEG79812.1]
GH25 (1): NCTC11818_01910 (ToxA) [VEG80342.1]
GH27 (1): NCTC11818_01925 (Gala3) [VEG80372.1]
GH30 (1): NCTC11818_01586 (fragment) [VEG79923.1]
GH30+CBM13 (1): NCTC11818_01943 [VEG80407.1]
GH31 (3): NCTC11818_01472 (Yici_2) [VEG79810.1]; NCTC11818_00109 (fragment) [VEG78514.1]; NCTC11818_00124 (Yici_1) [VEG78529.1]
GH32 (1): NCTC11818_01424 (SacA) [VEG79763.1]
GH36 (2): NCTC11818_01993 (RafA) [VEG80497.1]; NCTC11818_01980 (Gala2) [VEG80471.1]
GH42 (2): NCTC11818_00464 (B-galIII) [VEG78854.1]; NCTC11818_00372 (BgaB) [VEG78762.1]
GH43 (5): NCTC11818_01955 [VEG80431.1]; NCTC11818_01942 [VEG80405.1]; NCTC11818_00224 (Xynd_1) [VEG78623.1]; NCTC11818_01954 [VEG80429.1]; NCTC11818_01956 [VEG80433.1]
GH43+CBM22+CBM91 (1): NCTC11818_01815 (XynF) (fragment) [VEG80152.1]
GH43+GH43 (2): NCTC11818_01953 [VEG80427.1]; NCTC11818_01952 (Xynd_3) [VEG80425.1]
GH51 (4): NCTC11818_00495 [VEG78885.1]; NCTC11818_00466 (Abfa2) [VEG78856.1]; NCTC11818_00107 (Abfa3) [VEG78512.1]; NCTC11818_01742 (Abfa5) [VEG80071.1]
GH53 (1): NCTC11818_00376 (fragment) [VEG78766.1]
GH77 (2): NCTC11818_00119 (Malq1) [VEG78524.1]; NCTC11818_01782 (Malq2) [VEG80110.1]
GH101+CBM32 (1): NCTC11818_00179 [VEG78580.1]
GH112 (1): NCTC11818_01713 [VEG80043.1]
GH121 (1): NCTC11818_00223 (NagH) [VEG78622.1]
GH127 (2): NCTC11818_01928 [VEG80379.1]; NCTC11818_00222 [VEG78621.1]
GH129 (1): NCTC11818_00825 [VEG79202.1]
GH136 (1): NCTC11818_01588 [VEG79925.1]
GH146 (2): NCTC11818_01950 [VEG80421.1]; NCTC11818_00094 [VEG78500.1]
GH172 (2): NCTC11818_01985 [VEG80481.1]; NCTC11818_00482 [VEG78872.1]
GH184 (1): NCTC11818_00759 (Czcd2) [VEG79137.1]
GHnc (1): NCTC11818_00404 [VEG78794.1]
GT2 (12): NCTC11818_01912 (YkoT) [VEG80346.1]; NCTC11818_00392 (Kfoc_2) [VEG78782.1]; NCTC11818_01888 (Hyad_2) [VEG80296.1]; NCTC11818_02012 (Wcaa2) [VEG80532.1]; NCTC11818_01670 (IcaA) [VEG80004.1]; NCTC11818_01892 [VEG80304.1]; NCTC11818_01486 [VEG79824.1]; NCTC11818_00389 (Hyad_1) [VEG78779.1]; NCTC11818_00206 (Kfoc_1) [VEG78605.1]; NCTC11818_01894 (Kfoc_4) [VEG80308.1]; NCTC11818_01913 (fragment) [VEG80348.1]; NCTC11818_01672 (Kfoc_3) [VEG80006.1]
GT4 (4): NCTC11818_00827 (Glga_2) [VEG79204.1]; NCTC11818_00387 [VEG78777.1]; NCTC11818_00386 (Glga_1) [VEG78776.1]; NCTC11818_00531 (MgtA) [VEG78920.1]
GT28 (1): NCTC11818_01351 (MurG) [VEG79694.1]
GT35 (1): NCTC11818_00054 (GlgP) [VEG78461.1]
GT51 (2): NCTC11818_00415 (PbpD) [VEG78805.1]; NCTC11818_00158 (MrcA) [VEG78562.1]
GT119 (2): NCTC11818_01352 (Ftsw1) [VEG79695.1]; NCTC11818_00064 (FtsW) [VEG78471.1]
GTnc (3): NCTC11818_00641 [VEG79026.1]; NCTC11818_01893 [VEG80306.1]; NCTC11818_00388 [VEG78778.1]
CE9 (1): NCTC11818_01337 (NagA) [VEG79681.1]
CEnc (1): NCTC11818_00009 (PemA) [VEG78418.1]
CBM22+GH43+CBM6 (1): NCTC11818_01816 (Xynd_2) [VEG80154.1]
CBM48+GH13 (3): NCTC11818_00649 (GlgB) [VEG79034.1]; NCTC11818_01779 (Glgx_2) [VEG80107.1]; NCTC11818_00667 (Glgx_1) [VEG79051.1]

The entry described above is Bifidobacterium longum NCTC11818.